# Nucleotide metabolism > deoxynucleotides > biosynthesis > ribonucleoside-diphosphate reductase heterodimer > small subunit

Organism: Lotus japonicus
Source: MapMan bin assignment (PLAZA 5.0)

Genes assigned to this bin (5):
- Lj1g0000179
- Lj1g0008287
- Lj1g0009504
- Lj1g0026310
- Lj4g0024440

Identifier: 6.3.1.1.2
Parent bin: Nucleotide metabolism > deoxynucleotides > biosynthesis > ribonucleoside-diphosphate reductase heterodimer
